Pathway: Bacterial secretion system - Dyadobacter chenhuakuii
KEGG pathway dyc03070
Organism: Dyadobacter chenhuakuii (Prokaryotes > Bacteria > Bacteroidota > Dyadobacter)
Derived from the reference map by orthology, which does not show that the pathway is active here.
Class: Environmental Information Processing > Membrane transport

Genes
* NFI80_00895: TolC family protein [K12340]
* NFI80_06385: TolC family protein [K12340]
* NFI80_09445: TolC family protein [K12340]
* NFI80_10930: TolC family protein [K12340]
* NFI80_11635: TolC family protein [K12340]
* NFI80_12725: TolC family protein [K12340]
* NFI80_14630: TolC family protein [K12340]
* NFI80_16650: TolC family protein [K12340]
* NFI80_20330: TolC family protein [K12340]
* NFI80_21695: TolC family protein [K12340]
* NFI80_23120: TolC family protein [K12340]
* NFI80_24625: TolC family protein [K12340]
* secDF (NFI80_19515): protein translocase subunit SecDF [K12257]
* secE (NFI80_20060): preprotein translocase subunit SecE [K03073]
* secG (NFI80_23800): preprotein translocase subunit SecG [K03075]
* secY (NFI80_15335): preprotein translocase subunit SecY [K03076]
* yajC (NFI80_12590): preprotein translocase subunit YajC [K03210]
* yidC (NFI80_06995): membrane protein insertase YidC [K03217]
* secA (NFI80_19425): preprotein translocase subunit SecA [K03070; EC 7.4.2.8]
* ftsY (NFI80_19565): signal recognition particle-docking protein FtsY [K03110]
* ffh (NFI80_20570): signal recognition particle protein [K03106; EC 3.6.5.4]
* NFI80_14855: twin-arginine translocase TatA/TatE family subunit [K03116]
* tatC (NFI80_18035): twin-arginine translocase subunit TatC [K03118]
